Nitrogen metabolism in Ascochyta lentis

Class: Energy metabolism. Proteins placed by automatic annotation (unreviewed entries).

Member: glutamate synthase (NADH) (EC 1.4.1.14). Genes: EKO04_000198 (A0A8H7MME7)
  2 L-glutamate + NAD(+) = L-glutamine + 2-oxoglutarate + NADH + H(+) [RHEA:13753]
